One subsystem of Hypericibacter-adhaerens (paromita98/RECONSTRUCTION-OF-GENOME-SCALE-METABOLIC-MODEL), a genome-scale metabolic model of Hypericibacter adhaerens: 7 reactions and 9 genes.

reaction | equation | compartment | EC | gene rule | PMID
L-Cysteine hydrogen-sulfide-lyase (deaminating; pyruvate-forming) | H2O + L-Cysteine → H+ + Pyruvate + NH3 + H2S | cytosol | 4.4.1.1, 4.2.1.15 | NZ_CP042582_1_2001682_2000567 or NZ_CP042582_1_2053020_2051755 or NZ_CP042582_1_2345507_2344350 or NZ_CP042582_1_3045948_3047219 or NZ_CP042582_1_3414638_3413553 or NZ_CP042582_1_4412804_4411545 or NZ_CP042582_1_4787414_4786149 or NZ_CP042582_1_4916382_4915231 | -
L-Cystine L-Cysteine-lyase (deaminating) | H2O + L-Cystine ⇌ Pyruvate + NH3 + Thiocysteine | cytosol | 4.4.1.1, 4.2.1.15 | NZ_CP042582_1_2001682_2000567 or NZ_CP042582_1_2053020_2051755 or NZ_CP042582_1_2345507_2344350 or NZ_CP042582_1_3045948_3047219 or NZ_CP042582_1_3414638_3413553 or NZ_CP042582_1_4412804_4411545 or NZ_CP042582_1_4787414_4786149 or NZ_CP042582_1_4916382_4915231 | -
Cystathionine L-homocysteine-lyase (deaminating) | H2O + Cystathionine → Pyruvate + NH3 + Homocysteine | cytosol | 4.4.1.13, 4.4.1.6, 4.4.1.8 | NZ_CP042582_1_2762627_2763820 | -
Selenocystathionine L-homocysteine-lyase (deaminating) | H2O + Selenocystathionine → Pyruvate + NH3 + Selenohomocysteine | cytosol | 4.4.1.13, 4.4.1.6, 4.4.1.8 | NZ_CP042582_1_2762627_2763820 | -
S-Alkyl-L-cysteine alkylthiol-lyase (deaminating) | H2O + H+ + S-Alkyl-L-cysteine → Pyruvate + NH3 + Alkyl thiol | cytosol | 4.4.1.13, 4.4.1.6, 4.4.1.8 | NZ_CP042582_1_2762627_2763820 | -
RS-CH2-CH(NH3+)COO- thiol-lyase (deaminating) | H2O + H+ + S-Aryl-L-cysteine → Pyruvate + NH3 + RSH | cytosol | 4.4.1.13, 4.4.1.6, 4.4.1.8 | NZ_CP042582_1_2762627_2763820 | -
L-cystathionine L-homocysteine-lyase (deaminating; pyruvate-forming) | H2O + (2R)-2-azaniumyl-4-{[(2R)-2-azaniumyl-2-carboxylatoethyl]sulfanyl}butanoate → Pyruvate + NH3 + Homocysteine | cytosol | 4.4.1.13, 4.4.1.6, 4.4.1.8 | NZ_CP042582_1_2762627_2763820 | -

Subsystem: glucosinolate biosynthesis from phenylalanine